Serine biosynthesis in Tropicibacter oceani YMD87

Genome GCF_029958925.1 (Alphaproteobacteria); 4 of 4 orthologous groups present.

- SerA, Phosphoglycerate dehydrogenase (COG0111; EC 1.1.1.95): QF118_RS00750 (WP_282300731.1, 325 aa), QF118_RS14315 (WP_282299724.1, 533 aa), QF118_RS18530 (WP_282300517.1, 311 aa)
  (2R)-3-phosphoglycerate + NAD(+) = 3-phosphooxypyruvate + NADH + H(+)
- SerC, Phosphoserine aminotransferase (COG1932; EC 2.6.1.52): QF118_RS14310 (WP_282299723.1, 384 aa)
  (1) O-phospho-L-serine + 2-oxoglutarate = 3-phosphooxypyruvate + L-glutamate. (2) 4-(phosphooxy)-L-threonine + 2-oxoglutarate = (R)-3-hydroxy-2-oxo-4-phosphooxybutanoate + L-glutamate
- SerB, Phosphoserine phosphatase (COG0560; EC 3.1.3.3): QF118_RS01335 (WP_282302386.1, 289 aa)
  (1) O-phospho-L-serine + H2O = L-serine + phosphate. (2) O-phospho-D-serine + H2O = D-serine + phosphate
- GlyA, Glycine/serine hydroxymethyltransferase (COG0112; EC 2.1.2.1): QF118_RS08130 (WP_282302126.1, 431 aa), QF118_RS18610 (WP_282300533.1, 438 aa)
  (6R)-5,10-methylene-5,6,7,8-tetrahydrofolate + glycine + H2O = (6S)-5,6,7,8-tetrahydrofolate + L-serine
